# RNA biosynthesis > RNA polymerase III-dependent transcription > TFIIIe transcription factor complex > component RPC34

Organism: Tripterygium wilfordii
Source: MapMan bin assignment (PLAZA 5.0)

Genes assigned to this bin (2):
- TWI56G0980
- TWI36G0443

Identifier: 15.4.5.2
Parent bin: RNA biosynthesis > RNA polymerase III-dependent transcription > TFIIIe transcription factor complex
